Phosphotransferase system (PTS) - Dyella jiangningensis
KEGG pathway dji02060
Organism: Dyella jiangningensis (Prokaryotes > Bacteria > other Gammaproteobacteria > Dyella)
The steps and any description are KEGG's general ones. This genome's genes are matched to them by orthology.
Class: Environmental Information Processing > Membrane transport

[Interactions and regulation (reference wiring, genes placed by orthology)]
CH75_15590 [ptsI] activates CH75_15585 [ptsH] by phosphorylation.
CH75_15585 [ptsH] activates CH75_15580 [manXa] by phosphorylation.
CH75_15580 [manXa] is linked to D-Mannose 6-phosphate (relation type not given).
D-Mannose is linked to CH75_15580 [manXa] (relation type not given).

[Genes]
CH75_15590: phosphoenolpyruvate-protein phosphotransferase [K08483; EC 2.7.3.9]
CH75_15585: phosphocarrier protein HPr [K02784]
CH75_15580: PTS system fructose IIA component family protein [K02793; EC 2.7.1.191]
